# Histidine metabolism - Aquihabitans sp. G128
KEGG pathway aqz00340
Organism: Aquihabitans sp. G128 (Prokaryotes > Bacteria > Actinomycetota > Aquihabitans)
Derived from the reference map by orthology, which does not show that the pathway is active here.
Class: Metabolism > Amino acid metabolism

Histidine biosynthesis, PRPP => histidine (module M00026, partly present):
(1) 5-Phospho-alpha-D-ribose 1-diphosphate <=> 1-(5-Phospho-D-ribosyl)-ATP. 1-(5-Phospho-D-ribosyl)-ATP + Diphosphate <=> ATP + 5-Phospho-alpha-D-ribose 1-diphosphate (R01071, EC 2.4.2.17). Catalysed by ATP phosphoribosyltransferase: hisG (KSP35_16740).
(2) 1-(5-Phospho-D-ribosyl)-ATP => Phosphoribosyl-AMP. 1-(5-Phospho-D-ribosyl)-ATP + H2O <=> Phosphoribosyl-AMP + Diphosphate (R04035, EC 3.6.1.31). Catalysed by phosphoribosyl-ATP pyrophosphohydrolase: hisE (KSP35_16745).
(3) Phosphoribosyl-AMP => 5-(5-Phospho-D-ribosylaminoformimino)-1-(5-phosphoribosyl)-imidazole-4-carboxamide. Reaction R04037. No gene is listed for this step.
(4) 5-(5-Phospho-D-ribosylaminoformimino)-1-(5-phosphoribosyl)-imidazole-4-carboxamide <=> N-(5'-Phospho-D-1'-ribulosylformimino)-5-amino-1-(5''-phospho-D-ribosyl)-4-imidazolecarboxamide (R04640, EC 5.3.1.16). Catalysed by phosphoribosylformimino-5-aminoimidazole carboxamide ribotide isomerase: hisA (KSP35_07120).
(5) N-(5'-Phospho-D-1'-ribulosylformimino)-5-amino-1-(5''-phospho-D-ribosyl)-4-imidazolecarboxamide => D-erythro-1-(Imidazol-4-yl)glycerol 3-phosphate. N-(5'-Phospho-D-1'-ribulosylformimino)-5-amino-1-(5''-phospho-D-ribosyl)-4-imidazolecarboxamide + L-Glutamine <=> D-erythro-1-(Imidazol-4-yl)glycerol 3-phosphate + 1-(5'-Phosphoribosyl)-5-amino-4-imidazolecarboxamide + L-Glutamate (R04558, EC 4.3.2.10). Catalysed by imidazole glycerol-phosphate synthase subunit HisF: hisF (KSP35_07095); imidazole glycerol-phosphate synthase subunit HisH: hisH (KSP35_07125).
(6) D-erythro-1-(Imidazol-4-yl)glycerol 3-phosphate => 3-(Imidazol-4-yl)-2-oxopropyl phosphate. D-erythro-1-(Imidazol-4-yl)glycerol 3-phosphate <=> 3-(Imidazol-4-yl)-2-oxopropyl phosphate + H2O (R03457, EC 4.2.1.19). Catalysed by imidazoleglycerol-phosphate dehydratase: hisB (KSP35_07130).
(7) 3-(Imidazol-4-yl)-2-oxopropyl phosphate <=> L-Histidinol phosphate. L-Histidinol phosphate + 2-Oxoglutarate <=> 3-(Imidazol-4-yl)-2-oxopropyl phosphate + L-Glutamate (R03243, EC 2.6.1.9). Catalysed by histidinol-phosphate aminotransferase: hisC (KSP35_07135), KSP35_12335.
(8) L-Histidinol phosphate => L-Histidinol. L-Histidinol phosphate + H2O <=> L-Histidinol + Orthophosphate (R03013, EC 3.1.3.15). Catalysed by histidinol-phosphatase: KSP35_15670.
(9) L-Histidinol => L-Histidinal. L-Histidinol + NAD+ <=> L-Histidinal + NADH + H+ (R03012, EC 1.1.1.23). Catalysed by histidinol dehydrogenase: hisD (KSP35_07145).
(10) L-Histidinal => L-Histidine. L-Histidinal + H2O + NAD+ <=> L-Histidine + NADH + H+ (R01163, EC 1.1.1.23). Catalysed by histidinol dehydrogenase: hisD.

Further reactions:
N-Formimino-L-glutamate <=> L-Glutamate. 5-Formiminotetrahydrofolate + L-Glutamate <=> Tetrahydrofolate + N-Formimino-L-glutamate (R02287, EC 2.1.2.5). Catalysed by glutamate formiminotransferase / 5-formyltetrahydrofolate cyclo-ligase: KSP35_19245.
Imidazole-4-acetaldehyde => Imidazole-4-acetate. Imidazole-4-acetaldehyde + NAD+ + H2O <=> Imidazole-4-acetate + NADH + H+ (R04065, EC 1.2.1.3). Catalysed by aldehyde dehydrogenase (NAD+): KSP35_03555, KSP35_04395, KSP35_16605, KSP35_18955.
N-Methylhistamine => Methylimidazole acetaldehyde. N-Methylhistamine + H2O + Oxygen <=> Methylimidazole acetaldehyde + Ammonia + Hydrogen peroxide (R04674, EC 1.4.3.4). Catalysed by monoamine oxidase: KSP35_19105.
